Fc gamma R-mediated phagocytosis - Pan troglodytes (chimpanzee)
KEGG pathway ptr04666
Organism: Pan troglodytes (chimpanzee) (Eukaryotes > Animals > Mammals > Primates)
Derived from the reference map by orthology, which does not show that the pathway is active here.
Class: Organismal Systems > Immune system

Phagocytosis plays an essential role in host-defense mechanisms through the uptake and destruction of infectious pathogens. Specialized cell types including macrophages, neutrophils, and monocytes take part in this process in higher organisms. After opsonization with antibodies (IgG), foreign extracellular materials are recognized by Fc gamma receptors. Cross-linking of Fc gamma receptors initiates a variety of signals mediated by tyrosine phosphorylation of multiple proteins, which lead through the actin cytoskeleton rearrangements and membrane remodeling to the formation of phagosomes. Nascent phagosomes undergo a process of maturation that involves fusion with lysosomes. The acquisition of lysosomal proteases and release of reactive oxygen species are crucial for digestion of engulfed materials in phagosomes.

## Interactions and regulation (reference wiring, genes placed by orthology)
* PTPRC activates HCK/LYN by dephosphorylation.
* HCK/LYN activates FCGR1A, FCGR2A, FCGR3A/745350 [FCGR3] and GAB2 by phosphorylation.
* GAB2 binds PIK3CA group (PIK3CA, PIK3CD, PIK3CB, PIK3R3, PIK3R1).
* PIK3CA group activates PLCG1/PLCG2 by binding.
* PIK3CA group indirectly activates the complex of DNM2 + BIN1/AMPH.
* PIK3CA group activates Phosphatidylinositol-3,4,5-trisphosphate.
* Phosphatidylinositol-3,4,5-trisphosphate binds PLCG1/PLCG2.
* Phosphatidylinositol-3,4,5-trisphosphate activates PLD1/PLD2 and AKT2/AKT1/AKT3.
* Phosphatidylinositol-3,4,5-trisphosphate indirectly activates MYO10.
* AKT2/AKT1/AKT3 activates RPS6KB1/RPS6KB2.
* PLCG1/PLCG2 activates D-myo-Inositol 1,4,5-trisphosphate and Diacylglycerol.
* Diacylglycerol activates PRKCD/PRKCE.
* PRKCD/PRKCE inhibits MARCKS/MARCKSL1 by phosphorylation.
* PRKCD/PRKCE activates RAF1 and PLA2G6.
* RAF1 activates MAP2K1 by phosphorylation.
* MAP2K1 activates MAPK3/MAPK1 by phosphorylation.
* MAPK3/MAPK1 activates PLA2G4E group (PLA2G4E, PLA2G4A, PLA2G4C, PLA2G4D, PLA2G4B, PLA2G4F, 104004422 [PLA2G4], 107973006 [PLA2G4], 129135285 [PLA2G4], 129144382 [PLA2G4], 748548 [PLA2G4]).
* PLA2G4E group activates Arachidonate.
* PLA2G6 activates Arachidonate.
* PLD1/PLD2 activates SPHK1/SPHK2.
* PLD1/PLD2 activates Phosphatidate.
* Phosphatidate activates PIP5K1C/PIP5K1B/PIP5K1A and PLPP1/PLPP3/PLPP2.
* PLPP1/PLPP3/PLPP2 activates Diacylglycerol.
* PIP5K1C/PIP5K1B/PIP5K1A activates 1-Phosphatidyl-D-myo-inositol 4,5-bisphosphate.
* 1-Phosphatidyl-D-myo-inositol 4,5-bisphosphate binds GSN/SCIN (indirect effect).
* 1-Phosphatidyl-D-myo-inositol 4,5-bisphosphate activates WAS.
* WAS activates ACTR2 group (ACTR2, ACTR3C, ACTR3, ACTR3B, ARPC5L, ARPC5, ARPC4, ARPC3, ARPC1B, ARPC1A, ARPC2, 129138215 [ARPC3]).
* SPHK1/SPHK2 activates Sphingosine 1-phosphate.
* FCGR3A/745350 [FCGR3] binds SYK.
* FCGR3A/745350 [FCGR3] binds CRK/CRKL (indirect effect).
* SYK activates PIK3CA group and PLCG1/PLCG2 by phosphorylation.
* SYK indirectly activates PLD1/PLD2, ARF6 and VAV1/VAV2/VAV3.
* ARF6 activates PLD1/PLD2 and PIP5K1C/PIP5K1B/PIP5K1A.
* VAV1/VAV2/VAV3 activates RAC1/RAC2/465884 [RAC1].
* VAV1/VAV2/VAV3 indirectly activates CDC42.
* CDC42 activates the complex of WAS + VASP.
* RAC1/RAC2/465884 [RAC1] activates PIP5K1C/PIP5K1B/PIP5K1A and PAK1.
* RAC1/RAC2/465884 [RAC1] indirectly activates WASF1 group (WASF1, WASF2, WASF3, 473870 [WASF2]) and ARF6.
* WASF1 group activates ACTR2 group.
* PAK1 activates LIMK1/LIMK2 by phosphorylation.
* LIMK1/LIMK2 inhibits CFL2/CFL1 by phosphorylation.
* CRK/CRKL activates DOCK1 by binding.
* DOCK1 activates RAC1/RAC2/465884 [RAC1].
* FCGR2A binds SYK.
* FCGR2A binds CRK/CRKL (indirect effect).
* FCGR1A binds SYK.
* FCGR1A binds CRK/CRKL (indirect effect).
* 748765 [FCGR2B] binds INPP5D/INPPL1.
* SPNS1 binds PIK3CA group.
* Calcium cation activates PRKCA/PRKCB/PRKCG and GSN/SCIN.
* PRKCA/PRKCB/PRKCG activates PLA2G6 and NCF1.
* ASAP3/ASAP2/ASAP1 activates ARF6.

## Genes
* FCGR1A (457259): high affinity immunoglobulin gamma Fc receptor I isoform X2 [K06498]
* FCGR2A (450194): low affinity immunoglobulin gamma Fc region receptor II-a precursor [K06472]
* FCGR3A (457457): low affinity immunoglobulin gamma Fc region receptor III-A isoform X1 [K06463]
* 745350: low affinity immunoglobulin gamma Fc region receptor III-B isoform X1 [K06463]
* PTPRC (457607): receptor-type tyrosine-protein phosphatase C isoform X1 [K06478; EC 3.1.3.48]
* HCK (458163): tyrosine-protein kinase HCK isoform X1 [K08893; EC 2.7.10.2]
* LYN (472771): tyrosine-protein kinase Lyn isoform X3 [K05854; EC 2.7.10.2]
* SYK (464586): tyrosine-protein kinase SYK isoform X1 [K05855; EC 2.7.10.2]
* PIK3CA (460858): phosphatidylinositol 4,5-bisphosphate 3-kinase catalytic subunit alpha isoform [K00922; EC 2.7.1.153]
* PIK3CD (457922): phosphatidylinositol 4,5-bisphosphate 3-kinase catalytic subunit delta isoform isoform X1 [K00922; EC 2.7.1.153]
* PIK3CB (471079): phosphatidylinositol 4,5-bisphosphate 3-kinase catalytic subunit beta isoform isoform X1 [K00922; EC 2.7.1.153]
* PIK3R3 (456565): phosphatidylinositol 3-kinase regulatory subunit gamma isoform X2 [K02649]
* PIK3R1 (461836): phosphatidylinositol 3-kinase regulatory subunit alpha isoform X2 [K02649]
* AKT2 (456035): RAC-beta serine/threonine-protein kinase isoform X4 [K04456; EC 2.7.11.1]
* AKT1 (740898): RAC-alpha serine/threonine-protein kinase isoform X1 [K04456; EC 2.7.11.1]
* AKT3 (100609583): RAC-gamma serine/threonine-protein kinase [K04456; EC 2.7.11.1]
* RPS6KB1 (468426): ribosomal protein S6 kinase beta-1 isoform X1 [K04688; EC 2.7.11.1]
* RPS6KB2 (746903): ribosomal protein S6 kinase beta-2 [K04688; EC 2.7.11.1]
* PLCG1 (458253): 1-phosphatidylinositol 4,5-bisphosphate phosphodiesterase gamma-1 isoform X1 [K01116; EC 3.1.4.11]
* PLCG2 (454268): 1-phosphatidylinositol 4,5-bisphosphate phosphodiesterase gamma-2 isoform X1 [K05859; EC 3.1.4.11]
* PRKCD (460442): protein kinase C delta type [K06068; EC 2.7.11.13]
* PRKCE (459203): protein kinase C epsilon type isoform X1 [K18050; EC 2.7.11.13]
* RAF1 (460182): RAF proto-oncogene serine/threonine-protein kinase isoform X2 [K04366; EC 2.7.11.1]
* MAP2K1 (450188): dual specificity mitogen-activated protein kinase kinase 1 [K04368; EC 2.7.12.2]
* MAPK3 (454037): mitogen-activated protein kinase 3 isoform X1 [K04371; EC 2.7.11.24]
* MAPK1 (458680): mitogen-activated protein kinase 1 [K04371; EC 2.7.11.24]
* PLA2G4E (467664): cytosolic phospholipase A2 epsilon [K16342; EC 3.1.1.4]
* PLA2G4A (469617): cytosolic phospholipase A2 isoform X1 [K16342; EC 3.1.1.4]
* PLA2G4C (468935): cytosolic phospholipase A2 gamma isoform X4 [K16342; EC 3.1.1.4]
* PLA2G4D (100610135): cytosolic phospholipase A2 delta [K16342; EC 3.1.1.4]
* 104004422: cytosolic phospholipase A2 beta isoform X2 [K16342; EC 3.1.1.4]
* 107973006: cytosolic phospholipase A2 beta-like [K16342; EC 3.1.1.4]
* 129135285: cytosolic phospholipase A2 beta-like isoform X1 [K16342; EC 3.1.1.4]
* 129144382: cytosolic phospholipase A2 beta-like isoform X1 [K16342; EC 3.1.1.4]
* PLA2G4B (749464): cytosolic phospholipase A2 beta isoform X1 [K16342; EC 3.1.1.4]
* PLA2G4F (453356): cytosolic phospholipase A2 zeta isoform X2 [K16342; EC 3.1.1.4]
* 748548: jmjC domain-containing protein 7-like [K16342; EC 3.1.1.4]
* PLA2G6 (470208): 85/88 kDa calcium-independent phospholipase A2 isoform X4 [K16343; EC 3.1.1.4]
* MARCKS (742020): myristoylated alanine-rich C-kinase substrate [K12561]
* MARCKSL1 (745609): MARCKS-related protein [K13536]
* PLD1 (470996): phospholipase D1 isoform X1 [K01115; EC 3.1.4.4]
* PLD2 (454454): phospholipase D2 isoform X1 [K01115; EC 3.1.4.4]
* PLPP1 (461869): phospholipid phosphatase 1 isoform X1 [K01080; EC 3.1.3.4, 3.1.3.113, 3.1.3.114, 3.1.3.115]
* PLPP3 (456884): phospholipid phosphatase 3 [K01080; EC 3.1.3.4, 3.1.3.113, 3.1.3.114, 3.1.3.115]
* PLPP2 (455525): phospholipid phosphatase 2 isoform X1 [K01080; EC 3.1.3.4, 3.1.3.113, 3.1.3.114, 3.1.3.115]
* SPHK1 (738821): sphingosine kinase 1 isoform X1 [K04718; EC 2.7.1.91]
* SPHK2 (468943): sphingosine kinase 2 isoform X1 [K04718; EC 2.7.1.91]
* PRKCA (454832): protein kinase C alpha type isoform X2 [K02677; EC 2.7.11.13]
* PRKCB (453993): protein kinase C beta type isoform X2 [K02677, K19662; EC 2.7.11.13, 2.7.11.13]
* PRKCG (456276): protein kinase C gamma type [K02677, K19663; EC 2.7.11.13, 2.7.11.13]
* NCF1 (743307): neutrophil cytosol factor 1 [K08011]
* GSN (464706): gelsolin isoform X1 [K05768]
* SCIN (472296): scinderin isoform X2 [K05768]
* VAV1 (455647): proto-oncogene vav isoform X1 [K05730]
* VAV2 (473114): guanine nucleotide exchange factor VAV2 isoform X1 [K05730]
* VAV3 (457076): guanine nucleotide exchange factor VAV3 isoform X1 [K05730]
* CDC42 (456609): cell division control protein 42 homolog [K04393]
* WAS (743187): actin nucleation-promoting factor WAS [K05747]
* VASP (107969760): vasodilator-stimulated phosphoprotein isoform X1 [K06274]
* ACTR2 (746973): actin-related protein 2 isoform X1 [K17260]
* ACTR3C (736054): actin-related protein 3C isoform X2 [K18584]
* ACTR3 (459563): actin-related protein 3 [K18584]
* ACTR3B (738748): actin-related protein 3B isoform X1 [K18584]
* ARPC1B (463568): actin-related protein 2/3 complex subunit 1B [K05757]
* ARPC1A (737235): actin-related protein 2/3 complex subunit 1A [K05757]
* ARPC2 (459938): actin-related protein 2/3 complex subunit 2 [K05758]
* ARPC3 (737048): actin-related protein 2/3 complex subunit 3 [K05756]
* 129138215: actin related protein 2/3 complex, subunit 3 [K05756]
* ARPC4 (100614809): actin-related protein 2/3 complex subunit 4 isoform X2 [K05755]
* ARPC5L (464728): actin related protein 2/3 complex subunit 5 like [K05754]
* ARPC5 (457574): actin-related protein 2/3 complex subunit 5 [K05754]
* RAC1 (741907): ras-related C3 botulinum toxin substrate 1 [K04392]
* 465884: ras-related C3 botulinum toxin substrate 1-like [K04392]
* RAC2 (742575): ras-related C3 botulinum toxin substrate 2 [K07860]
* WASF1 (462935): actin-binding protein WASF1 isoform X2 [K05753]
* WASF2 (456675): actin-binding protein WASF2 [K05748]
* 473870: WAS protein family, member 2 [K05748]
* WASF3 (452502): actin-binding protein WASF3 [K06083]
* PAK1 (451439): serine/threonine-protein kinase PAK 1 isoform X1 [K04409; EC 2.7.11.1]
* LIMK1 (463466): LIM domain kinase 1 isoform X2 [K05743; EC 2.7.11.1]
* LIMK2 (458970): LIM domain kinase 2 isoform X1 [K05744; EC 2.7.11.1]
* CFL2 (452853): cofilin-2 isoform X2 [K05765]
* CFL1 (745772): cofilin-1 isoform X1 [K05765]
* PIP5K1C (455590): phosphatidylinositol 4-phosphate 5-kinase type-1 gamma isoform X1 [K00889; EC 2.7.1.68]
* PIP5K1B (464513): phosphatidylinositol 4-phosphate 5-kinase type-1 beta isoform X1 [K00889; EC 2.7.1.68]
* PIP5K1A (457288): phosphatidylinositol 4-phosphate 5-kinase type-1 alpha [K00889; EC 2.7.1.68]
* ARF6 (452892): ADP-ribosylation factor 6 [K07941]
* CRK (747142): adapter molecule crk isoform X1 [K04438]
* CRKL (107970369): crk-like protein [K04438]
* DOCK1 (104001055): dedicator of cytokinesis protein 1 isoform X6 [K13708]
* ASAP3 (456617): arf-GAP with SH3 domain, ANK repeat and PH domain-containing protein 3 isoform X5 [K12488]
* ASAP2 (459014): arf-GAP with SH3 domain, ANK repeat and PH domain-containing protein 2 isoform X1 [K12488]
* ASAP1 (464399): arf-GAP with SH3 domain, ANK repeat and PH domain-containing protein 1 isoform X3 [K12488]
* 748765: low affinity immunoglobulin gamma Fc region receptor II-b isoform X1 [K12560]
* INPP5D (470683): phosphatidylinositol 3,4,5-trisphosphate 5-phosphatase 1 isoform X1 [K03084; EC 3.1.3.86]
* INPPL1 (451403): phosphatidylinositol 3,4,5-trisphosphate 5-phosphatase 2 isoform X1 [K15909; EC 3.1.3.86]
* GAB2 (748918): GRB2-associated-binding protein 2 isoform X1 [K08091]
* SPNS1 (743259): protein spinster homolog 1 isoform X6 [K07362]
* DNM2 (455718): dynamin-2 isoform X1 [K23484; EC 3.6.5.5]
* BIN1 (735972): myc box-dependent-interacting protein 1 isoform X48 [K12562]
* AMPH (463363): amphiphysin isoform X1 [K12562]
* MYO10 (471462): unconventional myosin-X [K12559]

## Compounds on the reference map, across all species
Calcium cation; Diacylglycerol; Arachidonate; Phosphatidate; D-myo-Inositol 1,4,5-trisphosphate; 1-Phosphatidyl-D-myo-inositol 4,5-bisphosphate; Phosphatidylinositol-3,4,5-trisphosphate; Sphingosine 1-phosphate

## Related pathways
* Calcium signaling pathway; Lysosome; Endocytosis; Regulation of actin cytoskeleton

## References
* Garcia-Garcia E and Rosales C. Signal transduction during Fc receptor-mediated phagocytosis. J Leukoc Biol 72:1092-108 (2002) doi:10.1189/jlb.72.6.1092
* Cox D and Greenberg S. Phagocytic signaling strategies: Fc(gamma)receptor-mediated phagocytosis as a model system. Semin Immunol 13:339-45 (2001) doi:10.1006/smim.2001.0330
* Swanson JA and Hoppe AD. The coordination of signaling during Fc receptor-mediated phagocytosis. J Leukoc Biol 76:1093-103 (2004) doi:10.1189/jlb.0804439
* Ravetch JV and Bolland S. IgG Fc receptors. Annu Rev Immunol 19:275-90 (2001) doi:10.1146/annurev.immunol.19.1.275
* Groves E et al. Molecular mechanisms of phagocytic uptake in mammalian cells. Cell Mol Life Sci 65:1957-76 (2008) doi:10.1007/s00018-008-7578-4
* Kwiatkowska K and Sobota A. Signaling pathways in phagocytosis.
* Greenberg S. Modular components of phagocytosis. J Leukoc Biol 66:712-7 (1999) doi:10.1002/jlb.66.5.712
* Lennartz MR. Phospholipases and phagocytosis: the role of phospholipid-derived second messengers in phagocytosis. Int J Biochem Cell Biol 31:415-30 (1999) doi:10.1016/S1357-2725(98)00108-3
* May RC and Machesky LM. Phagocytosis and the actin cytoskeleton. J Cell Sci 114:1061-77 (2001)
* Joshi T et al. Fcgamma receptor signaling in phagocytes. Int J Hematol 84:210-6 (2006) doi:10.1532/IJH97.06140
* Lee WL et al. Role of CrkII in Fcgamma receptor-mediated phagocytosis. J Biol Chem 282:11135-43 (2007) doi:10.1074/jbc.M700823200
* Uchida H et al. PAG3/Papalpha/KIAA0400, a GTPase-activating protein for ADP-ribosylation factor (ARF), regulates ARF6 in Fcgamma receptor-mediated phagocytosis of macrophages. J Exp Med 193:955-66 (2001) doi:10.1084/jem.193.8.955
* Ganesan LP et al. The serine/threonine kinase Akt Promotes Fc gamma receptor-mediated phagocytosis in murine macrophages through the activation of p70S6 kinase. J Biol Chem 279:54416-25 (2004) doi:10.1074/jbc.M408188200
* Melendez A et al. FcgammaRI coupling to phospholipase D initiates sphingosine kinase-mediated calcium mobilization and vesicular trafficking. J Biol Chem 273:9393-402 (1998) PMID:9545263
* Gu H et al. Critical role for scaffolding adapter Gab2 in Fc gamma R-mediated phagocytosis. J Cell Biol 161:1151-61 (2003) doi:10.1083/jcb.200212158
* Dana R et al. Essential requirement of cytosolic phospholipase A2 for activation of the phagocyte NADPH oxidase. J Biol Chem 273:441-5 (1998) PMID:9417101
* Gold ES et al. Dynamin 2 is required for phagocytosis in macrophages. J Exp Med 190:1849-56 (1999) doi:10.1084/jem.190.12.1849
* Gold ES et al. Amphiphysin IIm, a novel amphiphysin II isoform, is required for macrophage phagocytosis. Immunity 12:285-92 (2000) doi:10.1016/S1074-7613(00)80181-8
* Raeder EM et al. Syk activation initiates downstream signaling events during human polymorphonuclear leukocyte phagocytosis. J Immunol 163:6785-93 (1999)
* Sanchez-Mejorada G and Rosales C. Signal transduction by immunoglobulin Fc receptors. J Leukoc Biol 63:521-33 (1998) PMID:9581795
* Rosales C (ed). Molecular Mechanisms of Phagocytosis Springer (2005)
